# Nitrogen metabolism - Castellaniella sp. MT123
KEGG pathway cast00910
Organism: Castellaniella sp. MT123 (Prokaryotes > Bacteria > Betaproteobacteria > Castellaniella)
Genes are placed on KEGG's reference pathway by orthology. The organism may not use every step.
Only part of this genome's gene assignments is listed here.
Class: Metabolism > Energy metabolism

The biological process of the nitrogen cycle is a complex interplay among different microorganisms catalyzing different reactions, where nitrogen is found in various oxidation states ranging from +5 in nitrate to -3 in ammonia. The core nitrogen cycle involves four reduction pathways and two oxidation pathways. Nitrogen fixation is the process of reducing atmospheric molecular nitrogen to ammonia, a biologically useful reduced form incorporated into amino acids and other vital compounds. The ability of fixing atmospheric nitrogen by the nitrogenase enzyme complex is present in restricted prokaryotes (diazotrophs). The other reduction pathways are assimilatory nitrate reduction and dissimilatory nitrate reduction both for conversion to ammonia, and denitrification. Denitrification is a respiration in which nitrate or nitrite is reduced as a terminal electron acceptor under low oxygen or anoxic conditions, producing gaseous nitrogen compounds (N2, NO and N2O) to the atmosphere. The two oxidation pathways are nitrification and anaerobic ammonium oxidation (anammox). Nitrification is the oxidation of ammonia (NH3) with oxygen into nitrite followed by the oxidation of nitrite into nitrate. The first step is performed by ammonia-oxidizing microorganisms (e.g., Nitrosomonas and Nitrosococcus) and the second step by nitrite-oxidizing microorganisms (e.g., Nitrobacter). Anammox is a biochemical process of oxidizing ammonium (NH4+) into dinitrogen gas (N2) using nitrite as an electron acceptor. It occurs in the anammoxosome, a membrane bound compartment inside the cytoplasm, of anammox bacteria (e.g., Planctomycetes).

Reactions:
- Nitrite => Nitric oxide. Nitric oxide + H2O + Ferricytochrome c <=> Nitrite + Ferrocytochrome c + H+ (R00783, EC 1.7.2.1). Catalysed by nitrite reductase (NO-forming): nirK (ABCV34_06830), nirK (ABCV34_13365).
- Nitrite => Nitric oxide. Nitric oxide + H2O + Oxidized azurin <=> Nitrite + Reduced azurin + H+ (R00785, EC 1.7.2.1). Catalysed by nitrite reductase (NO-forming): nirK.
- Nitrate <=> Nitrite. Nitrite + Acceptor + H2O <=> Nitrate + Reduced acceptor (R00798, EC 1.7.99.-). Catalysed by nitrate reductase gamma subunit: narI (ABCV34_15175).
- Nitrate => Nitrite. Nitrate + Hydroquinone <=> Nitrite + Quinone + H2O (R09497, EC 1.7.5.1). Catalysed by nitrate reductase gamma subunit: narI.
- L-Glutamate <=> Ammonia. L-Glutamate + NADP+ + H2O <=> 2-Oxoglutarate + Ammonia + NADPH + H+ (R00248, EC 1.4.1.4). Catalysed by glutamate dehydrogenase (NADP+): gdhA (ABCV34_06190).
